Amino sugar and nucleotide sugar metabolism - Eggerthella guodeyinii
KEGG pathway egd00520
Organism: Eggerthella guodeyinii (Prokaryotes > Bacteria > Actinomycetota > Eggerthella)
The steps and any description are KEGG's general ones. This genome's genes are matched to them by orthology.
Class: Metabolism > Glycan biosynthesis and metabolism

UDP-MurNAc biosynthesis, Fru-6P => UDP-MurNAc (module M00995, complete in this genome):
(1) D-Fructose 6-phosphate => D-Glucosamine 6-phosphate. L-Glutamine + D-Fructose 6-phosphate <=> L-Glutamate + D-Glucosamine 6-phosphate (R00768, EC 2.6.1.16). Catalysed by glutamine---fructose-6-phosphate transaminase (isomerizing): glmS (GS424_004565).
(2) D-Glucosamine 6-phosphate <=> alpha-D-Glucosamine 1-phosphate. alpha-D-Glucosamine 1-phosphate <=> D-Glucosamine 6-phosphate (R02060, EC 5.4.2.10). Catalysed by phosphoglucosamine mutase: glmM (GS424_004140).
(3) alpha-D-Glucosamine 1-phosphate => N-Acetyl-alpha-D-glucosamine 1-phosphate. Acetyl-CoA + alpha-D-Glucosamine 1-phosphate <=> CoA + N-Acetyl-alpha-D-glucosamine 1-phosphate (R05332, EC 2.3.1.157). Catalysed by bifunctional UDP-N-acetylglucosamine pyrophosphorylase / glucosamine-1-phosphate N-acetyltransferase: glmU (GS424_015800).
(4) N-Acetyl-alpha-D-glucosamine 1-phosphate => UDP-N-acetyl-alpha-D-glucosamine. UTP + N-Acetyl-alpha-D-glucosamine 1-phosphate <=> Diphosphate + UDP-N-acetyl-alpha-D-glucosamine (R00416, EC 2.7.7.23). Catalysed by bifunctional UDP-N-acetylglucosamine pyrophosphorylase / glucosamine-1-phosphate N-acetyltransferase: glmU.
(5) UDP-N-acetyl-alpha-D-glucosamine => UDP-N-acetyl-3-(1-carboxyvinyl)-D-glucosamine. Phosphoenolpyruvate + UDP-N-acetyl-alpha-D-glucosamine <=> UDP-N-acetyl-3-(1-carboxyvinyl)-D-glucosamine + Orthophosphate (R00660, EC 2.5.1.7). Catalysed by UDP-N-acetylglucosamine 1-carboxyvinyltransferase: murA (GS424_005635).
(6) UDP-N-acetyl-3-(1-carboxyvinyl)-D-glucosamine => UDP-N-acetylmuramate. UDP-N-acetylmuramate + NAD+ <=> UDP-N-acetyl-3-(1-carboxyvinyl)-D-glucosamine + NADH + H+ (R03191, EC 1.3.1.98). Catalysed by UDP-N-acetylmuramate dehydrogenase: murB (GS424_007825), murB (GS424_011855). Alternatively: UDP-N-acetylmuramate + NADP+ <=> UDP-N-acetyl-3-(1-carboxyvinyl)-D-glucosamine + NADPH + H+ (R03192, EC 1.3.1.98). Catalysed by UDP-N-acetylmuramate dehydrogenase: murB.

UDP-Gal biosynthesis, Gal => UDP-Gal (module M00554, complete in this genome):
(1) alpha-D-Galactose => alpha-D-Galactose 1-phosphate. ATP + alpha-D-Galactose <=> ADP + alpha-D-Galactose 1-phosphate (R01092, EC 2.7.1.6). Catalysed by galactokinase: GS424_006200.
(2) alpha-D-Galactose 1-phosphate <=> UDP-alpha-D-galactose. UDP-glucose + alpha-D-Galactose 1-phosphate <=> D-Glucose 1-phosphate + UDP-alpha-D-galactose (R00955, EC 2.7.7.12). Catalysed by UDPglucose--hexose-1-phosphate uridylyltransferase: GS424_006195.

UDP-Galf biosynthesis, UDP-Glc => UDP-Galf (module M01004, complete in this genome):
(1) UDP-glucose <=> UDP-alpha-D-galactose (R00291, EC 5.1.3.2). Catalysed by UDP-glucose 4-epimerase: GS424_001410, galE (GS424_017675).
(2) UDP-alpha-D-galactose <=> UDP-alpha-D-galactofuranose (R00505, EC 5.4.99.9). Catalysed by UDP-galactopyranose mutase: glf (GS424_009850), glf (GS424_011645).

Further reactions:
D-Glucose 1-phosphate <=> UDP-glucose. UTP + D-Glucose 1-phosphate <=> Diphosphate + UDP-glucose (R00289, EC 2.7.7.9). Catalysed by UTP--glucose-1-phosphate uridylyltransferase: GS424_014875.
D-Glucosamine 6-phosphate => D-Fructose 6-phosphate. D-Glucosamine 6-phosphate + H2O <=> D-Fructose 6-phosphate + Ammonia (R00765, EC 3.5.99.6). Catalysed by glucosamine-6-phosphate deaminase: nagB (GS424_012300).
UDP-N-acetyl-alpha-D-glucosamine <=> UDP-N-acetyl-D-mannosamine (R00420, EC 5.1.3.14). Catalysed by UDP-N-acetylglucosamine 2-epimerase (non-hydrolysing): wecB (GS424_008615).
N-Acetyl-D-glucosamine <=> N-Acetyl-D-mannosamine (R01207, EC 5.1.3.8). Catalysed by N-acylglucosamine 2-epimerase: GS424_012275.
N-Acetyl-D-glucosamine 6-phosphate => D-Glucosamine 6-phosphate. N-Acetyl-D-glucosamine 6-phosphate + H2O <=> D-Glucosamine 6-phosphate + Acetate (R02059, EC 3.5.1.25). Catalysed by N-acetylglucosamine-6-phosphate deacetylase: nagA (GS424_012295).
Chitobiose => N-Acetyl-D-glucosamine. Chitobiose + H2O <=> 2 N-Acetyl-D-glucosamine (R00022, EC 3.2.1.52). Catalysed by beta-N-acetylhexosaminidase: GS424_015575.
alpha-D-Glucose 6-phosphate <=> beta-D-Fructose 6-phosphate (R02740, EC 5.3.1.9). Catalysed by glucose-6-phosphate isomerase: GS424_000750.
alpha-D-Glucose 6-phosphate <=> D-Fructose 6-phosphate (R13199, EC 5.3.1.9). Catalysed by glucose-6-phosphate isomerase: GS424_000750.
D-Glucose 1-phosphate => dTDP-glucose. dTTP + D-Glucose 1-phosphate <=> Diphosphate + dTDP-glucose (R02328, EC 2.7.7.24). Catalysed by glucose-1-phosphate thymidylyltransferase: rfbA (GS424_014020).
UDP-L-arabinose <=> UDP-L-arabinofuranose (R09009, EC 5.4.99.9). Catalysed by UDP-galactopyranose mutase: glf.

Modules complete in this genome:
UDP-Gal biosynthesis, Gal => UDP-Gal (M00554)
UDP-GlcNAc biosynthesis, prokaryotes, Fru-6P => UDP-GlcNAc (M00909)
UDP-MurNAc biosynthesis, Fru-6P => UDP-MurNAc (M00995)
UDP-Galf biosynthesis, UDP-Glc => UDP-Galf (M01004)
